IMP biosynthesis via de novo pathway in Ichthyophthirius multifiliis

Class: Purine metabolism. Proteins placed by automatic annotation (unreviewed entries).

Sub-pathway: 5-amino-1-(5-phospho-D-ribosyl)imidazole-4-carboxamide from 5-amino-1-(5-phospho-D-ribosyl)imidazole-4-carboxylate
Step 2 of 2: adenylosuccinate lyase (EC 4.3.2.2). Genes: IMG5_192770 (G0R4H1)
  N(6)-(1,2-dicarboxyethyl)-AMP = fumarate + AMP [RHEA:16853]
  (2S)-2-[5-amino-1-(5-phospho-beta-D-ribosyl)imidazole-4-carboxamido]succinate = 5-amino-1-(5-phospho-beta-D-ribosyl)imidazole-4-carboxamide + fumarate [RHEA:23920]
